Organism: Cucumis sativus
Source: MapMan bin assignment (MapMan store resource 536)

Subgroup 1 (1):
csav3_4g008740

Subgroup 2 (1):
csav3_3g000010

MapMan bin: Cell division > cell cycle organisation > sister chromatid separation > cohesin loading > SCC2-SCC4 adherin complex
Identifier: 13.2.5.2.1
Parent bin: Cell division > cell cycle organisation > sister chromatid separation > cohesin loading
Child terms with annotated genes: Cell division > cell cycle organisation > sister chromatid separation > cohesin loading > SCC2-SCC4 adherin complex > adherin (SCC2) (1); Cell division > cell cycle organisation > sister chromatid separation > cohesin loading > SCC2-SCC4 adherin complex > adherin (SCC4) (1)
